A KEGG organism pathway
Organism: Apteryx rowi (Okarito brown kiwi) (Eukaryotes > Animals > Birds > Palaeognathae)
Projected from a reference pathway through KEGG orthologs, so not all of it need apply to this organism.

Interactions and regulation (reference wiring, genes placed by orthology):
  TGFBR1/TGFBR2/112976316 [TGFBR2] phosphorylates SMAD2/SMAD3.
  The complex of 112960531 [SH3KBP1] + SH3GL2 group (SH3GL2, SH3GL1, SH3GL3, SH3GLB1, SH3GLB2) + CBL/CBLB binds EGFR group (EGFR, PDGFRA, FGFR2, FGFR3, FGFR4, IGF1R).
  The complex of EPN3/EPN2 + EPS15/112966761 [EPS15] binds EGFR group.
  The complex of CLTA group (CLTA, CLTB, CLTCL1, CLTC) + AP2A2/AP2B1/AP2M1 binds EHD2.
  CBL group (CBL, CBLB, NEDD4, NEDD4L, MDM2, TRAF6, RNF41, ITCH, SMURF2, SMURF1, WWP1) ubiquitinates EGFR group.
  The complex of GRK7 group (GRK7, GRK2, GRK3, GRK6, LSM1, GRK4, 112974152 [GRK4_5_6]) + ARRB1 phosphorylates CXCR4 group (CXCR4, 112977959 [CCR5], 112977970 [CCR5], 112968455 [CCR5], 112971998 [CXCR2]).
  RHOA binds IL2RB/IL2RG/112978085 [IL2RA].
  SRC phosphorylates CAV1/CAV2/CAV3.
  RAB11FIP1/RAB11FIP2/RAB11FIP5 binds RAB11A/RAB11B/112969979 [RAB11A].
  EHD3 binds RBSN.
  RBSN binds RAB4A.
  RAB4A binds RUFY1/RUFY2.
  VPS45 binds RBSN.
  CHMP5 binds VPS4B/VPS4A.
  VPS4B/VPS4A binds VTA1.
  CHMP7 binds CHMP4B/CHMP4C.
  CHMP4B/CHMP4C binds PDCD6IP.
  CHMP1B/CHMP1A binds the complex of VPS4B/VPS4A + VTA1 and CHMP2A/CHMP2B.
  HGS binds STAM2/STAM.
  MVB12A/MVB12B binds PDCD6IP.

Genes:
  ARF6 (112961198): ADP-ribosylation factor 6 [K07941]
  PIP5K1B (112969813): phosphatidylinositol 4-phosphate 5-kinase type-1 beta isoform X1 [K00889; EC 2.7.1.68]
  PIP5K1C (112967598): phosphatidylinositol 4-phosphate 5-kinase type-1 gamma isoform X1 [K00889; EC 2.7.1.68]
  PIP5K1A (112974559): phosphatidylinositol 4-phosphate 5-kinase type-1 alpha isoform X1 [K00889; EC 2.7.1.68]
  PIP5KL1 (112963060): phosphatidylinositol 4-phosphate 5-kinase-like protein 1 [K13712; EC 2.7.1.68]
  PLD1 (112963539): phospholipase D1 isoform X1 [K01115; EC 3.1.4.4]
  DNM3 (112977141): dynamin-3 isoform X1 [K01528; EC 3.6.5.5]
  DNM1 (112963033): dynamin-1 isoform X1 [K01528; EC 3.6.5.5]
  DNM2 (112965426): dynamin-2 isoform X1 [K23484; EC 3.6.5.5]
  CLTA (112968976): clathrin light chain A [K04644]
  CLTB (112964836): LOW QUALITY PROTEIN: clathrin light chain B [K04645]
  CLTCL1 (112978422): clathrin heavy chain 2 [K04646]
  CLTC (112968822): clathrin heavy chain 1 isoform X1 [K04646]
  AP2A2 (112962679): AP-2 complex subunit alpha-2 isoform X1 [K11824]
  AP2B1 (112964973): AP-2 complex subunit beta isoform X1 [K11825]
  AP2M1 (112968497): AP-2 complex subunit mu [K11826]
  EHD2 (112967969): EH domain-containing protein 2 [K12469]
  TGFBR1 (112977184): TGF-beta receptor type-1 [K04674; EC 2.7.11.30]
  112976316: TGF-beta receptor type-2-like [K04388; EC 2.7.11.30]
  TGFBR2 (112965329): TGF-beta receptor type-2 [K04388; EC 2.7.11.30]
  ZFYVE9 (112976065): zinc finger FYVE domain-containing protein 9 isoform X1 [K04679]
  ZFYVE16 (112974625): zinc finger FYVE domain-containing protein 16 isoform X1 [K04679]
  112967281: protein PML-like isoform X1 [K10054; EC 2.3.2.-]
  PML (112967292): protein PML isoform X1 [K10054; EC 2.3.2.-]
  SMAD2 (112978607): mothers against decapentaplegic homolog 2 isoform X1 [K04500]
  SMAD3 (112970414): mothers against decapentaplegic homolog 3 isoform X1 [K23605]
  TFRC (112968501): transferrin receptor protein 1 isoform X1 [K06503]
  EGFR (112970678): epidermal growth factor receptor [K04361; EC 2.7.10.1]
  PDGFRA (112974613): platelet-derived growth factor receptor alpha [K04363; EC 2.7.10.1]
  FGFR2 (112965209): fibroblast growth factor receptor 2 isoform X1 [K05093; EC 2.7.10.1]
  FGFR3 (112965516): fibroblast growth factor receptor 3 [K05094; EC 2.7.10.1]
  FGFR4 (112964723): fibroblast growth factor receptor 4 isoform X1 [K05095; EC 2.7.10.1]
  IGF1R (112970160): insulin-like growth factor 1 receptor isoform X1 [K05087; EC 2.7.10.1]
  CBL (112978641): E3 ubiquitin-protein ligase CBL [K04707; EC 2.3.2.27]
  CBLB (112965109): E3 ubiquitin-protein ligase CBL-B isoform X1 [K22517; EC 2.3.2.27]
  112960531: SH3 domain-containing kinase-binding protein 1-like isoform X1 [K12470]
  SH3GL2 (112969844): endophilin-A1 [K11247]
  SH3GL1 (112975983): endophilin-A2 isoform X1 [K11247]
  SH3GL3 (112963503): endophilin-A3 isoform X1 [K11247]
  SH3GLB1 (112961874): endophilin-B1 isoform X1 [K11248]
  SH3GLB2 (112963084): endophilin-B2 isoform X1 [K21269]
  BIN1 (112972056): myc box-dependent-interacting protein 1 isoform X1 [K12562]
  AMPH (112968836): amphiphysin [K12562]
  EPN3 (112977717): epsin-3 isoform X1 [K12471]
  EPN2 (112974275): epsin-2 isoform X1 [K12471]
  EPS15 (112975931): epidermal growth factor receptor substrate 15 isoform X1 [K12472]
  112966761: epidermal growth factor receptor substrate 15-like 1 isoform X1 [K12472]
  SPART (112971051): spartin isoform X1 [K19366]
  NEDD4 (112963639): E3 ubiquitin-protein ligase NEDD4 isoform X1 [K10591; EC 2.3.2.26]
  NEDD4L (112968185): E3 ubiquitin-protein ligase NEDD4-like isoform X1 [K13305; EC 2.3.2.26]
  MDM2 (112970418): E3 ubiquitin-protein ligase Mdm2 isoform X1 [K06643; EC 2.3.2.27]
  TRAF6 (112960908): TNF receptor-associated factor 6 [K03175; EC 2.3.2.27]
  RNF41 (112974247): E3 ubiquitin-protein ligase NRDP1 [K11981; EC 2.3.2.27]
  ITCH (112974641): E3 ubiquitin-protein ligase Itchy homolog [K05632; EC 2.3.2.26]
  SMURF2 (112966953): E3 ubiquitin-protein ligase SMURF2 isoform X1 [K04678; EC 2.3.2.26]
  SMURF1 (112974322): E3 ubiquitin-protein ligase SMURF1 [K04678; EC 2.3.2.26]
  WWP1 (112973025): NEDD4-like E3 ubiquitin-protein ligase WWP1 isoform X1 [K05633; EC 2.3.2.26]
  LDLRAP1 (112964397): low density lipoprotein receptor adapter protein 1 isoform X1 [K12474]
  112977558: low density lipoprotein receptor adapter protein 1-like [K12474]
  DAB2 (112962174): disabled homolog 2 isoform X1 [K12475]
  112977959: C-C chemokine receptor type 2-like [K04180]
  112977970: C-C chemokine receptor type 5-like [K04180]
  112968455: C-C chemokine receptor type 5-like [K04180]
  112971998: C-X-C chemokine receptor type 1-like [K05050]
  CXCR4 (112977106): C-X-C chemokine receptor type 4 [K04189]
  GRK7 (112976121): rhodopsin kinase [K00909; EC 2.7.11.14]
  GRK2 (112967069): beta-adrenergic receptor kinase 1 isoform X1 [K00910; EC 2.7.11.15]
  GRK3 (112963364): beta-adrenergic receptor kinase 2 [K00910; EC 2.7.11.15]
  GRK6 (112964781): G protein-coupled receptor kinase 6 isoform X1 [K08291; EC 2.7.11.16]
  LSM1 (112965452): U6 snRNA-associated Sm-like protein LSm1 isoform X1 [K08291; EC 2.7.11.16]
  GRK4 (112965530): G protein-coupled receptor kinase 4 isoform X1 [K08291; EC 2.7.11.16]
  112974152: G protein-coupled receptor kinase 5 isoform X1 [K08291; EC 2.7.11.16]
  ARRB1 (112972592): beta-arrestin-1 isoform X1 [K04439]
  WASL (112960474): neural Wiskott-Aldrich syndrome protein [K23612]
  ACTR2 (112973164): actin-related protein 2 isoform X1 [K17260]
  ACTR3 (112977084): actin-related protein 3 [K18584]
  ACTR3B (112978287): actin-related protein 3B isoform X1 [K18584]
  ARPC1A (112974332): actin-related protein 2/3 complex subunit 1A isoform X1 [K05757]
  ARPC1B (112974377): actin-related protein 2/3 complex subunit 1B [K05757]
  ARPC2 (112971999): actin-related protein 2/3 complex subunit 2 [K05758]
  ARPC3 (112962487): actin-related protein 2/3 complex subunit 3 isoform X1 [K05756]
  ARPC4 (112976624): actin-related protein 2/3 complex subunit 4 [K05755]
  ARPC5 (112964596): actin-related protein 2/3 complex subunit 5 [K05754]
  ARPC5L (112977449): actin-related protein 2/3 complex subunit 5-like protein [K05754]
  WIPF1 (112970772): WAS/WASL-interacting protein family member 1 [K19475]
  WIPF2 (112978291): WAS/WASL-interacting protein family member 2 [K19475]
  WIPF3 (112973073): WAS/WASL-interacting protein family member 3 [K19475]
  112971144: heat shock 70 kDa protein-like [K03283]
  HSPA8 (112968915): heat shock cognate 71 kDa protein [K03283]
  DNAJC6 (112970290): putative tyrosine-protein phosphatase auxilin isoform X1 [K09526]
  WASHC4 (112961512): WASH complex subunit 4 isoform X1 [K18465]
  WASHC5 (112972841): WASH complex subunit 5 isoform X1 [K18464]
  112963897: WASH complex subunit 2A-like isoform X1 [K18462]
  WASHC1 (112968264): WASH complex subunit 1 isoform X1 [K18461]
  WASHC3 (112974671): WASH complex subunit 3 isoform X1 [K18463]
  CAPZA1 (112971611): F-actin-capping protein subunit alpha-1 isoform X1 [K10364]
  CAPZA2 (112977889): F-actin-capping protein subunit alpha-2 isoform X1 [K10364]
  CAPZA3 (112966621): F-actin-capping protein subunit alpha-3 [K10364]
  CAPZB (112973951): F-actin-capping protein subunit beta [K10365]
  112970643: vacuolar protein sorting-associated protein 29-like isoform X1 [K18467]
  VPS29 (112962586): vacuolar protein sorting-associated protein 29 isoform X1 [K18467]
  VPS26A (112960543): vacuolar protein sorting-associated protein 26A isoform X1 [K18466]
  VPS26B (112968913): vacuolar protein sorting-associated protein 26B [K18466]
  112963351: vacuolar protein sorting-associated protein 35 isoform X1 [K18468]
  SNX12 (112966285): sorting nexin-12 [K17918]
  SNX3 (112969111): sorting nexin-3 isoform X1 [K17918]
  USP8 (112963443): ubiquitin carboxyl-terminal hydrolase 8 isoform X1 [K11839; EC 3.4.19.12]
  STAMBP (112973676): STAM-binding protein [K11866; EC 3.4.19.12]
  RAB7A (112970756): ras-related protein Rab-7a isoform X1 [K07897; EC 3.6.5.2]
  HGS (112974782): hepatocyte growth factor-regulated tyrosine kinase substrate isoform X1 [K12182]
  STAM2 (112962270): signal transducing adapter molecule 2 isoform X1 [K04705]
  STAM (112969083): signal transducing adapter molecule 1 isoform X1 [K04705]
  TSG101 (112972415): tumor susceptibility gene 101 protein isoform X1 [K12183]
  MVB12A (112976947): multivesicular body subunit 12A [K12186]
  MVB12B (112977456): multivesicular body subunit 12B isoform X1 [K12186]
  VPS28 (112962388): vacuolar protein sorting-associated protein 28 homolog isoform X1 [K12184]
  VPS37A (112972094): vacuolar protein sorting-associated protein 37A [K12185]
  VPS37C (112960828): vacuolar protein sorting-associated protein 37C [K12185]
  VPS37B (112962544): vacuolar protein sorting-associated protein 37B [K12185]
  VPS37D (112974866): vacuolar protein sorting-associated protein 37D isoform X1 [K12185]
  SNF8 (112969007): vacuolar-sorting protein SNF8 isoform X1 [K12188]
  VPS36 (112969896): vacuolar protein-sorting-associated protein 36 isoform X1 [K12190]
  VPS25 (112968697): vacuolar protein-sorting-associated protein 25 [K12189]
  CHMP6 (112973742): charged multivesicular body protein 6 [K12195]
  CHMP4B (112978315): charged multivesicular body protein 4b isoform X1 [K12194]
  CHMP4C (112973464): charged multivesicular body protein 4c [K24782]
  CHMP3 (112965538): charged multivesicular body protein 3 [K12193]
  CHMP2A (112963621): charged multivesicular body protein 2a [K12191]
  CHMP2B (112974455): charged multivesicular body protein 2b isoform X1 [K12192]
  CHMP7 (112973646): charged multivesicular body protein 7 [K15053]
  VPS4B (112972769): vacuolar protein sorting-associated protein 4B isoform X1 [K12196]
  VPS4A (112975154): vacuolar protein sorting-associated protein 4A [K12196]
  VTA1 (112977028): vacuolar protein sorting-associated protein VTA1 homolog isoform X1 [K12199]
  CHMP1B (112966251): charged multivesicular body protein 1b [K12197]
  CHMP1A (112975135): charged multivesicular body protein 1a [K12197]
  CHMP5 (112971797): charged multivesicular body protein 5 isoform X1 [K12198]
  IST1 (112973342): IST1 homolog isoform X1 [K19476]
  PDCD6IP (112973422): programmed cell death 6-interacting protein isoform X1 [K12200]
  SPG21 (112969924): maspardin isoform X1 [K19367]
  IGF2R (112966407): cation-independent mannose-6-phosphate receptor isoform X1 [K06564]
  SNX2 (112965154): sorting nexin-2 isoform X1 [K17917]
  SNX1 (112967243): sorting nexin-1 isoform X1 [K17917]
  SNX5 (112977472): sorting nexin-5 isoform X1 [K17920]
  112977919: sorting nexin-6-like [K17920]
  SRC (112971417): proto-oncogene tyrosine-protein kinase Src [K05704; EC 2.7.10.2]
  HRAS (112962697): GTPase HRas [K02833]
  112978085: uncharacterized protein LOC112978085 isoform X1 [K05068]
  IL2RB (112969360): interleukin-2 receptor subunit beta [K05069]
  IL2RG (112966349): cytokine receptor common subunit gamma isoform X1 [K05070]
  RHOA (112975194): transforming protein RhoA [K04513]
  112962885: LOW QUALITY PROTEIN: class I histocompatibility antigen, F10 alpha chain-like [K06751]
  112966136: class I histocompatibility antigen, F10 alpha chain-like [K06751]
  112962344: class I histocompatibility antigen, F10 alpha chain-like [K06751]
  112963225: class I histocompatibility antigen, F10 alpha chain-like [K06751]
  112963733: class I histocompatibility antigen, F10 alpha chain-like [K06751]
  112963734: class I histocompatibility antigen, F10 alpha chain-like [K06751]
  112975921: riboflavin-binding protein [K13649]
  CAV1 (112965493): caveolin-1 [K06278]
  CAV2 (112965502): caveolin-2 [K12958]
  CAV3 (112970480): caveolin-3 [K12959]
  EHD3 (112963414): EH domain-containing protein 3 [K12476]
  EHD4 (112964044): EH domain-containing protein 4 isoform X1 [K12477]
  EEA1 (112962381): early endosome antigen 1 isoform X1 [K12478]
  RAB5A (112972069): ras-related protein Rab-5A [K07887]
  RAB5B (112961075): ras-related protein Rab-5B [K07888]
  RAB5C (112968726): ras-related protein Rab-5C [K07889]
  RABEP1 (112964962): rab GTPase-binding effector protein 1 isoform X1 [K12480]
  RBSN (112970454): rabenosyn-5 isoform X1 [K12481]
  RAB4A (112969786): ras-related protein Rab-4A isoform X1 [K07879]
  RUFY1 (112964789): RUN and FYVE domain-containing protein 1 isoform X1 [K12482]
  RUFY2 (112963150): RUN and FYVE domain-containing protein 2 isoform X1 [K12482]
  VPS45 (112975522): vacuolar protein sorting-associated protein 45 isoform X1 [K12479]
  SNX4 (112976314): sorting nexin-4 [K17919]
  RAB22A (112969828): ras-related protein Rab-22A isoform X1 [K07891]
  RAB31 (112972373): ras-related protein Rab-31 [K07891]
  112969479: ras-related protein Rab-10-like [K07903]
  RAB10 (112972946): ras-related protein Rab-10 [K07903]
  RAB8A (112966715): ras-related protein Rab-8A [K07901]
  RAB35 (112970574): ras-related protein Rab-35 [K07876]
  112969979: ras-related protein Rab-11A-like [K07904]
  RAB11A (112970477): ras-related protein Rab-11A isoform X1 [K07904]
  RAB11B (112967596): ras-related protein Rab-11B [K07905]
  RAB11FIP1 (112965483): rab11 family-interacting protein 1 [K12484]
  RAB11FIP2 (112966699): rab11 family-interacting protein 2 [K12484]
  RAB11FIP5 (112969428): rab11 family-interacting protein 5 [K12484]
  ZFYVE27 (112968041): protrudin [K19368]
  KIF5C (112977088): kinesin heavy chain [K10396; EC 5.6.1.3]
  KIF5A (112962407): kinesin heavy chain [K10396; EC 5.6.1.3]
  KIF5B (112963209): kinesin-1 heavy chain isoform X1 [K10396; EC 5.6.1.3]
  RAB11FIP3 (112965838): rab11 family-interacting protein 3 [K12485]
  RAB11FIP4 (112966900): rab11 family-interacting protein 4 isoform X1 [K12485]
  PARD3 (112967400): partitioning defective 3 homolog [K04237]
  112965413: partitioning defective 6 homolog alpha-like [K06093]
  PARD6B (112972050): partitioning defective 6 homolog beta [K06093]
  PRKCZ (112975490): protein kinase C zeta type [K18952; EC 2.7.11.13]
  PRKCI (112963705): protein kinase C iota type isoform X1 [K06069; EC 2.7.11.13]
  CDC42 (112966852): cell division control protein 42 homolog [K04393]
  SMAP2 (112975610): stromal membrane-associated protein 2 isoform X1 [K12486]
  SMAP1 (112977529): stromal membrane-associated protein 1 isoform X1 [K12486]
  GIT1 (112960747): ARF GTPase-activating protein GIT1 [K05737]
  GIT2 (112963384): ARF GTPase-activating protein GIT2 isoform X1 [K12487]
  ASAP2 (112976491): arf-GAP with SH3 domain, ANK repeat and PH domain-containing protein 2 [K12488]
  ASAP3 (112971177): LOW QUALITY PROTEIN: arf-GAP with SH3 domain, ANK repeat and PH domain-containing protein 3 [K12488]
  ASAP1 (112971799): arf-GAP with SH3 domain, ANK repeat and PH domain-containing protein 1 isoform X1 [K12488]
  112961855: arf-GAP with SH3 domain, ANK repeat and PH domain-containing protein 2-like isoform X1 [K12488]
  ACAP3 (112970118): arf-GAP with coiled-coil, ANK repeat and PH domain-containing protein 3 [K12489]
  ACAP2 (112962154): arf-GAP with coiled-coil, ANK repeat and PH domain-containing protein 2 isoform X1 [K12489]
  ARAP1 (112972590): arf-GAP with Rho-GAP domain, ANK repeat and PH domain-containing protein 1 isoform X1 [K18439]
  ARAP2 (112972814): arf-GAP with Rho-GAP domain, ANK repeat and PH domain-containing protein 2 [K18440]
  ARAP3 (112968423): arf-GAP with Rho-GAP domain, ANK repeat and PH domain-containing protein 3 [K12490]
  112976170: arf-GAP with GTPase, ANK repeat and PH domain-containing protein 3-like [K12491]
  AGAP1 (112976245): arf-GAP with GTPase, ANK repeat and PH domain-containing protein 1 isoform X1 [K12491]
  AGAP2 (112961600): arf-GAP with GTPase, ANK repeat and PH domain-containing protein 2 isoform X1 [K17848]
  ARFGAP1 (112962510): ADP-ribosylation factor GTPase-activating protein 1 isoform X1 [K12492]
  ARFGAP3 (112967073): ADP-ribosylation factor GTPase-activating protein 3 [K12493]
  ARFGAP2 (112973936): ADP-ribosylation factor GTPase-activating protein 2 isoform X1 [K12493]
  112975341: PH and SEC7 domain-containing protein 4-like [K12494]
  PSD3 (112972352): PH and SEC7 domain-containing protein 3 isoform X1 [K12494]
  PSD2 (112967109): PH and SEC7 domain-containing protein 2 [K12494]
  PSD (112967504): PH and SEC7 domain-containing protein 1 [K12494]
  IQSEC1 (112966387): IQ motif and SEC7 domain-containing protein 1 isoform X1 [K12495]
  IQSEC3 (112968287): IQ motif and SEC7 domain-containing protein 3 [K12495]
  112962730: IQ motif and SEC7 domain-containing protein 2-like [K12495]
  CYTH3 (112974382): cytohesin-3 isoform X1 [K18441]
  CYTH1 (112974780): cytohesin-1 isoform X1 [K18441]
  CYTH4 (112969337): LOW QUALITY PROTEIN: cytohesin-4 [K18441]
  ARFGEF2 (112965057): brefeldin A-inhibited guanine nucleotide-exchange protein 2 isoform X1 [K18442]
  ARFGEF1 (112971520): brefeldin A-inhibited guanine nucleotide-exchange protein 1 isoform X1 [K18442]
  GBF1 (112967509): Golgi-specific brefeldin A-resistance guanine nucleotide exchange factor 1 isoform X1 [K18443]
  ARF1 (112977379): ADP-ribosylation factor 1 isoform X1 [K07937]
  112960840: ADP-ribosylation factor 3-like [K07938]
  ARF4 (112972449): ADP-ribosylation factor 4 isoform X1 [K07939]
  ARF5 (112968667): ADP-ribosylation factor 5 [K07940]

This pathway is Endocytosis - Apteryx rowi (Okarito brown kiwi).
KEGG pathway arow04144
Class: Cellular Processes > Transport and catabolism

Endocytosis is a mechanism for cells to remove ligands, nutrients, and plasma membrane (PM) proteins, and lipids from the cell surface, bringing them into the cell interior. Transmembrane proteins entering through clathrin-dependent endocytosis (CDE) have sequences in their cytoplasmic domains that bind to the APs (adaptor-related protein complexes) and enable their rapid removal from the PM. In addition to APs and clathrin, there are numerous accessory proteins including dynamin. Depending on the various proteins that enter the endosome membrane, these cargoes are sorted to distinct destinations. Some cargoes, such as nutrient receptors, are recycled back to the PM. Ubiquitylated membrane proteins, such as activated growth-factor receptors, are sorted into intraluminal vesicles and eventually end up in the lysosome lumen via multivesicular endosomes (MVEs). There are distinct mechanisms of clathrin-independent endocytosis (CIE) depending upon the cargo and the cell type.
